Organism: Olea europaea var. sylvestris
Source: Oeuropaea_sylvestrisCyc enzyme list, placed on PMN pathways by enzyme name (computationally predicted pathway/genome database)

Reactions in order:
1. α-D-glucose 6-phosphate <=> β-D-glucose 6-phosphate (EC 5.1.3.15; spontaneous)
   enzyme: D-glucose 6-phosphate 1-epimerase, encoded by Oeu036583.2, Oeu056506.1, Oeu018141.1, Oeu023817.2, Oeu002546.1
2. UDP-α-D-glucose + diphosphate <=> α-D-glucopyranose 1-phosphate + UTP + H+ (EC 2.7.7.64, 2.7.7.9)
   no enzyme is linked to this step in the database
3. β-D-fructofuranose 6-phosphate <=> α-D-glucose 6-phosphate (EC 5.3.1.9)
   enzyme: glucose-6-phosphate isomerase, encoded by Oeu016836.1, Oeu010500.1, Oeu029861.1, Oeu049958.2, Oeu024936.1, Oeu024937.1
4. D-glucopyranose 6-phosphate <=> α-D-glucopyranose 1-phosphate (EC 5.4.2.2)
   enzyme: phosphoglucomutase, encoded by Oeu027024.1, Oeu007178.1, Oeu063595.1, Oeu030143.4, Oeu031346.1
5. H+ + α-D-glucopyranose 1-phosphate + ATP => ADP-α-D-glucose + diphosphate (EC 2.7.7.27)
   enzyme: glucose-1-phosphate adenylyltransferase, encoded by Oeu056138.1, Oeu056139.1, Oeu019240.1, Oeu061215.1, Oeu016933.1, Oeu030326.1, Oeu017219.1, Oeu017220.1, Oeu059242.2, Oeu017921.2
6. ADP-α-D-glucose + a (1→4)-α-D-glucan => ADP + a (1→4)-α-D-glucan (EC 2.4.1.21)
   enzyme: glycogen synthase, encoded by Oeu039526.1, Oeu000959.1, Oeu000960.1, Oeu051893.1, Oeu015751.1, Oeu051208.1, Oeu060989.2, Oeu027853.1, Oeu027855.1, Oeu027856.1, Oeu054738.1, Oeu037057.1, Oeu042856.2, Oeu021506.1
7. a (1→4)-α-D-glucan => a (1,6)-α-D-glucosyl-(1,4)-α-glucan (EC 2.4.1.18)
   enzyme: 1,4-alpha-glucan branching enzyme, encoded by Oeu062573.1, Oeu041160.1, Oeu003486.1, Oeu027258.2, Oeu009904.4
8. n (1,6)-α-D-glucosyl-(1,4)-α-glucan + n H2O => n maltooligosaccharide + n (1,6)-α-D-glucosyl-(1,4)-α-glucan (EC 3.2.1.68)
   enzyme: Isoamylase, encoded by Oeu000971.1, Oeu000973.1, Oeu000145.1, Oeu019951.1, Oeu029738.1
9. n (1,6)-α-D-glucosyl-(1,4)-α-glucan => n amylopectin (location: chloroplast stroma)
   no enzyme is linked to this step in the database
10. ADP-α-D-glucose + n (1→4)-α-D-glucan => ADP + n α-amylose (EC 2.4.1.242)
   no enzyme is linked to this step in the database
   follows step 6
11. n α-amylose => n amylopectin (EC 2.4.1.18)
   no enzyme is linked to this step in the database
12. n amylopectin + α-amylose => n starch
   no enzyme is linked to this step in the database
   follows step 10, 9
13. sucrose + H2O => β-D-fructofuranose + D-glucopyranose (EC 3.2.1.26, 3.2.1.48)
   no enzyme is linked to this step in the database
14. D-glucopyranose + ATP => D-glucopyranose 6-phosphate + ADP + H+ (EC 2.7.1.1, 2.7.1.2)
   enzyme: hexokinase, encoded by Oeu024086.1, Oeu024901.3, Oeu061299.2, Oeu018576.1, Oeu059810.1, Oeu011489.1, Oeu036562.1, Oeu015783.1, Oeu015811.1, Oeu015772.1, Oeu046268.1, Oeu045108.2, Oeu025889.1, Oeu062405.1
15. β-D-fructofuranose + ATP => H+ + β-D-fructofuranose 6-phosphate + ADP (EC 2.7.1.4)
   enzyme: fructokinase, encoded by Oeu000911.1, Oeu061299.2, Oeu034451.1, Oeu030255.2, Oeu047406.1, Oeu059810.1, Oeu022532.1, Oeu004607.1, Oeu044373.1, Oeu046268.1, Oeu024231.1, Oeu003356.1, Oeu053822.1, Oeu025889.1
   follows step 13

Genes (74): Oeu036583.2, Oeu056506.1, Oeu018141.1, Oeu023817.2, Oeu002546.1, Oeu016836.1, Oeu010500.1, Oeu029861.1, Oeu049958.2, Oeu024936.1, Oeu024937.1, Oeu027024.1, Oeu007178.1, Oeu063595.1, Oeu030143.4, Oeu031346.1, Oeu056138.1, Oeu056139.1, Oeu019240.1, Oeu061215.1, Oeu016933.1, Oeu030326.1, Oeu017219.1, Oeu017220.1, Oeu059242.2, Oeu017921.2, Oeu039526.1, Oeu000959.1, Oeu000960.1, Oeu051893.1, Oeu015751.1, Oeu051208.1, Oeu060989.2, Oeu027853.1, Oeu027855.1, Oeu027856.1, Oeu054738.1, Oeu037057.1, Oeu042856.2, Oeu021506.1, Oeu062573.1, Oeu041160.1, Oeu003486.1, Oeu027258.2, Oeu009904.4, Oeu000971.1, Oeu000973.1, Oeu000145.1, Oeu019951.1, Oeu029738.1, Oeu024086.1, Oeu024901.3, Oeu061299.2, Oeu018576.1, Oeu059810.1, Oeu011489.1, Oeu036562.1, Oeu015783.1, Oeu015811.1, Oeu015772.1, Oeu046268.1, Oeu045108.2, Oeu025889.1, Oeu062405.1, Oeu000911.1, Oeu034451.1, Oeu030255.2, Oeu047406.1, Oeu022532.1, Oeu004607.1, Oeu044373.1, Oeu024231.1, Oeu003356.1, Oeu053822.1

Pathway name: superpathway of sucrose and starch metabolism I (non-photosynthetic tissue)

Identifier: PWYQT-4466
Sub-pathways: starch biosynthesis; sucrose degradation III (sucrose invertase)
Evidence in the reference record: computational
